# Protein modification > phosphorylation > AGC protein kinase superfamily > protein kinase (AGC-VI/PKA)

Organism: Cucumis sativus
Source: MapMan bin assignment (MapMan store resource 536)

Genes assigned to this bin (1):
- csav3_1g001920

Identifier: 18.4.6.3
Parent bin: Protein modification > phosphorylation > AGC protein kinase superfamily
